Organism: Jeotgalicoccus meleagridis. Proteins placed by automatic annotation (unreviewed entries).

Sub-pathway: D-glyceraldehyde 3-phosphate and glycerone phosphate from D-glucose
Step 3 of 4: 6-phosphofructokinase (EC 2.7.1.11). Genes: pfkA (JEODO184_01052, A0A6V7RFU4)
  beta-D-fructose 6-phosphate + ATP = beta-D-fructose 1,6-bisphosphate + ADP + H(+) [RHEA:16109]
Step 4 of 4: fructose-bisphosphate aldolase (EC 4.1.2.13). Genes: fda (JEODO184_00933, A0A6V7REB7)
  beta-D-fructose 1,6-bisphosphate = D-glyceraldehyde 3-phosphate + dihydroxyacetone phosphate [RHEA:14729]

Sub-pathway: D-glyceraldehyde 3-phosphate from glycerone phosphate
Step 1 of 1: triose-phosphate isomerase (EC 5.3.1.1). Genes: tpiA (JEODO184_01871, A0A6V7RPI6)
  D-glyceraldehyde 3-phosphate = dihydroxyacetone phosphate [RHEA:18585]

Sub-pathway: pyruvate from D-glyceraldehyde 3-phosphate
Step 2 of 5: phosphoglycerate kinase (EC 2.7.2.3). Genes: pgk (JEODO184_01872, A0A6V7RP68)
  (2R)-3-phosphoglycerate + ATP = (2R)-3-phospho-glyceroyl phosphate + ADP [RHEA:14801]
Step 3 of 5: phosphoglycerate mutase (2,3-diphosphoglycerate-dependent) (EC 5.4.2.11); phosphoglycerate mutase (2,3-diphosphoglycerate-independent) (EC 5.4.2.12). Genes: gpmI (JEODO184_01870, A0A6V7RQI7)
  (2R)-2-phosphoglycerate = (2R)-3-phosphoglycerate [RHEA:15901]
Step 4 of 5: phosphopyruvate hydratase (EC 4.2.1.11). Genes: eno (JEODO184_01869, A0A6V7RP09)
  (2R)-2-phosphoglycerate = phosphoenolpyruvate + H2O [RHEA:10164]
Step 5 of 5: pyruvate kinase (EC 2.7.1.40). Genes: pyk_1 (JEODO184_00214, A0A6V7R1Z3), pyk_2 (JEODO184_01053, A0A6V7RG77)
  pyruvate + ATP = phosphoenolpyruvate + ADP + H(+) [RHEA:18157]

Pathway: glycolysis (carbohydrate degradation) in Jeotgalicoccus meleagridis.
